Starch and sucrose metabolism in Bifidobacterium animalis subsp animalis YL2
Subsystem of AGORA2 Bifidobacterium animalis subsp animalis YL2, a genome-scale metabolic model of Bifidobacterium animalis subsp animalis YL2, version 2.01. It holds 17 reactions and 8 genes.

1. 1,4-beta-D-Glucan glucohydrolase (BGLA), EC 3.2.1.21
   cellobiose + H2O => 2 D-glucose  (cytosol)
   Genes: Bifidobacterium_animalis_subsp_animalis_YL2__.RAST.CDS.593 or Bifidobacterium_animalis_subsp_animalis_YL2__.RAST.CDS.492

2. beta-glucosidase (methyl-alpha-D-glucoside) (MADGBG), EC 3.2.1.21
   H2O + alpha-Methyl-D-glucoside <=> D-glucose + methanol  (cytosol)
   Genes: Bifidobacterium_animalis_subsp_animalis_YL2__.RAST.CDS.492 or Bifidobacterium_animalis_subsp_animalis_YL2__.RAST.CDS.593

3. beta-glucosidase (MBDGBG), EC 3.2.1.21
   H2O + beta-Methylglucoside <=> D-glucose + methanol  (cytosol)
   Genes: Bifidobacterium_animalis_subsp_animalis_YL2__.RAST.CDS.492 or Bifidobacterium_animalis_subsp_animalis_YL2__.RAST.CDS.593

4. Maltodextrin glucosidase (dextrin) (DEXTRINASE), EC 3.2.1.20
   Dextrin + 5 H2O => 6 D-glucose  (cytosol)
   Genes: Bifidobacterium_animalis_subsp_animalis_YL2__.RAST.CDS.675

5. glycogen phosphorylase (GLCP)
   Glycogen + phosphate => D-Glucose 1-phosphate  (cytosol)
   Genes: Bifidobacterium_animalis_subsp_animalis_YL2__.RAST.CDS.567

6. Isomaltose 6-alpha-D-glucanohydrolase (ISOMALT), EC 3.2.1.10
   H2O + Isomaltose, Brachiose => 2 D-glucose  (cytosol)
   Genes: Bifidobacterium_animalis_subsp_animalis_YL2__.RAST.CDS.675

7. maltose trehalose isomerase (MTI), EC 5.4.99.16
   Trehalose <=> Maltose  (cytosol)
   Genes: Bifidobacterium_animalis_subsp_animalis_YL2__.RAST.CDS.701

8. Amylomaltase (maltotriose) (AMALT1), EC 2.4.1.25
   Maltose + maltotriose => D-glucose + Maltotetraose  (cytosol)
   Genes: Bifidobacterium_animalis_subsp_animalis_YL2__.RAST.CDS.700 or Bifidobacterium_animalis_subsp_animalis_YL2__.RAST.CDS.235

9. Amylomaltase (maltotetraose) (AMALT2), EC 2.4.1.25
   Maltose + Maltotetraose => D-glucose + maltopentaose  (cytosol)
   Genes: Bifidobacterium_animalis_subsp_animalis_YL2__.RAST.CDS.700 or Bifidobacterium_animalis_subsp_animalis_YL2__.RAST.CDS.235

10. Amylomaltase (maltopentaose) (AMALT3), EC 2.4.1.25
   Maltose + maltopentaose => D-glucose + Maltohexaose  (cytosol)
   Genes: Bifidobacterium_animalis_subsp_animalis_YL2__.RAST.CDS.235 or Bifidobacterium_animalis_subsp_animalis_YL2__.RAST.CDS.700

11. Amylomaltase (maltohexaose) (AMALT4), EC 2.4.1.25
   Maltose + Maltohexaose => D-glucose + maltoheptaose  (cytosol)
   Genes: Bifidobacterium_animalis_subsp_animalis_YL2__.RAST.CDS.700 or Bifidobacterium_animalis_subsp_animalis_YL2__.RAST.CDS.235

12. Maltodextrin glucosidase (maltoheptaose) (MLTG5), EC 3.2.1.1
   H2O + maltoheptaose => D-glucose + Maltohexaose  (cytosol)
   Genes: Bifidobacterium_animalis_subsp_animalis_YL2__.RAST.CDS.675

13. Maltodextrin glucosidase (maltohexaose) (MLTG4), EC 3.2.1.1
   H2O + Maltohexaose => D-glucose + maltopentaose  (cytosol)
   Genes: Bifidobacterium_animalis_subsp_animalis_YL2__.RAST.CDS.675

14. Maltodextrin glucosidase (maltopentaose) (MLTG3), EC 3.2.1.1
   H2O + maltopentaose => D-glucose + Maltotetraose  (cytosol)
   Genes: Bifidobacterium_animalis_subsp_animalis_YL2__.RAST.CDS.675

15. Maltodextrin glucosidase (maltotetraose) (MLTG2), EC 3.2.1.1
   H2O + Maltotetraose => D-glucose + maltotriose  (cytosol)
   Genes: Bifidobacterium_animalis_subsp_animalis_YL2__.RAST.CDS.675

16. Maltodextrin Glucosidase (Maltotriose) (MLTG1), EC 3.2.1.20
   H2O + maltotriose => D-glucose + Maltose  (cytosol)
   Genes: Bifidobacterium_animalis_subsp_animalis_YL2__.RAST.CDS.675

17. Alpha-Glucosidase (MALT), EC 3.2.1.20
   H2O + Maltose => 2 D-glucose  (cytosol)
   Genes: Bifidobacterium_animalis_subsp_animalis_YL2__.RAST.CDS.675 or Bifidobacterium_animalis_subsp_animalis_YL2__.RAST.CDS.691

Genes: Bifidobacterium_animalis_subsp_animalis_YL2__.RAST.CDS.700, Bifidobacterium_animalis_subsp_animalis_YL2__.RAST.CDS.235, Bifidobacterium_animalis_subsp_animalis_YL2__.RAST.CDS.593, Bifidobacterium_animalis_subsp_animalis_YL2__.RAST.CDS.492, Bifidobacterium_animalis_subsp_animalis_YL2__.RAST.CDS.675, Bifidobacterium_animalis_subsp_animalis_YL2__.RAST.CDS.567, Bifidobacterium_animalis_subsp_animalis_YL2__.RAST.CDS.691, Bifidobacterium_animalis_subsp_animalis_YL2__.RAST.CDS.701